Lipid metabolism > lipid degradation > fatty acid degradation > glyoxylate cycle > aconitase
Citrus clementina, MapMan bin assignment (PLAZA 5.0)

Identifier: 5.7.3.6.2
Parent bin: Lipid metabolism > lipid degradation > fatty acid degradation > glyoxylate cycle

Genes assigned to this bin (3):
- LOC18050404 (aconitate hydratase, cytoplasmic)
- LOC18036869 (aconitate hydratase 1)
- LOC18055416 (aconitate hydratase, cytoplasmic)
